# Vitamin B6 metabolism - Maricaulis maris
KEGG pathway mmr00750
Organism: Maricaulis maris (Prokaryotes > Bacteria > Alphaproteobacteria > Maricaulis)
The steps and any description are KEGG's general ones. This genome's genes are matched to them by orthology.
Only part of this genome's gene assignments is listed here.
Class: Metabolism > Metabolism of cofactors and vitamins

Reactions:
  O-Phospho-4-hydroxy-L-threonine => 4-Hydroxy-L-threonine. O-Phospho-4-hydroxy-L-threonine + H2O <=> 4-Hydroxy-L-threonine + Orthophosphate (R05086, EC 4.2.3.1). Catalysed by threonine synthase: Mmar10_1039.
